Organism: Granulibacter bethesdensis CGDNIH1, genome GCF_000014285.2 (Alphaproteobacteria); 5 of 12 orthologous groups of one pathway present.

- RlmE, 23S rRNA U2552 (ribose-2'-O)-methylase RlmE/FtsJ (COG0293; EC 2.1.1.166): GBCGDNIH1_RS18245 (WP_011631853.1, 230 aa)
- RlmH, 23S rRNA pseudoU1915 N3-methylase RlmH (COG1576; EC 2.1.1.177): GBCGDNIH1_RS21045 (WP_011632413.1, 157 aa)
- RlmJ, 23S rRNA A2030 N6-methylase RlmJ (COG2961; EC 2.1.1.266): GBCGDNIH1_RS24670 (WP_011633126.1, 294 aa)
- RlmN, 23S rRNA A2503 and tRNA A37 adenine C2-methylase RlmN (COG0820; EC 2.1.1.192): GBCGDNIH1_RS14655 (WP_011631154.1, 397 aa)
- RluA, 23S rRNA- or tRNA-specific pseudouridine synthase RluA (COG0564; EC 5.4.99.28;EC 5.4.99.29): GBCGDNIH1_RS12870 (WP_011630808.1, 224 aa), GBCGDNIH1_RS15330 (WP_025318255.1, 335 aa), GBCGDNIH1_RS16715 (WP_011631556.1, 330 aa)
Not found in this genome: RlmF (COG3129), RlmK (COG1092), RlmL (COG0116), RlmM (COG2933), RlhA (COG0826), MrnC (COG1939), YhaM (COG3481)

Pathway or system: 23S rRNA modification.
